Organism: Nocardioides marinus. Proteins placed by automatic annotation (unreviewed entries).

Sub-pathway: L-alanine and anthranilate from L-kynurenine
Step 1 of 1: kynureninase (EC 3.7.1.3). Genes: BKA05_002370 (A0A7Z0C2H2)
  3-hydroxy-L-kynurenine + H2O = 3-hydroxyanthranilate + L-alanine + H(+) [RHEA:25143]
  L-kynurenine + H2O = anthranilate + L-alanine + H(+) [RHEA:16813]

Pathway: L-kynurenine degradation (amino-acid degradation) in Nocardioides marinus.
